A KEGG organism pathway
Organism: Syngnathoides biaculeatus (alligator pipefish) (Eukaryotes > Animals > Fishes > other Teleostei)
Projected from a reference pathway through KEGG orthologs, so not all of it need apply to this organism.

[Reaction sequence 1 (genes listed for only part of it)]
Step 1: UDP-N-acetyl-alpha-D-glucosamine => N-Acetyl-D-mannosamine. UDP-N-acetyl-alpha-D-glucosamine + H2O <=> N-Acetyl-D-mannosamine + UDP (R00414, EC 3.2.1.183). Catalysed by bifunctional UDP-N-acetylglucosamine 2-epimerase / N-acetylmannosamine kinase: gne (133505990).
Step 2: N-Acetyl-D-mannosamine => N-Acetyl-D-mannosamine 6-phosphate. ATP + N-Acetyl-D-mannosamine <=> ADP + N-Acetyl-D-mannosamine 6-phosphate (R02705, EC 2.7.1.60). Catalysed by bifunctional UDP-N-acetylglucosamine 2-epimerase / N-acetylmannosamine kinase: gne.
Step 3: N-Acetyl-D-mannosamine 6-phosphate <=> N-Acetylneuraminate 9-phosphate. Reaction R04435. No gene is listed for this step.
Step 4: N-Acetylneuraminate 9-phosphate => N-Acetylneuraminate. N-Acetylneuraminate 9-phosphate + H2O <=> N-Acetylneuraminate + Orthophosphate (R01805, EC 3.1.3.29). Catalysed by N-acylneuraminate-9-phosphatase: nanp (133509918).
Step 5: N-Acetylneuraminate <=> CMP-N-acetylneuraminate. CTP + N-Acetylneuraminate <=> Diphosphate + CMP-N-acetylneuraminate (R01117, EC 2.7.7.43). Catalysed by N-acylneuraminate/3-deoxy-D-glycero-D-galacto-nononate cytidylyltransferase: cmasa (133494354).
Step 6: CMP-N-acetylneuraminate => CMP-N-glycoloylneuraminate. Reaction R01115. No gene is listed for this step.

[Reaction sequence 2]
Step 1: GDP-mannose => GDP-4-dehydro-6-deoxy-D-mannose. GDP-mannose <=> GDP-4-dehydro-6-deoxy-D-mannose + H2O (R00888, EC 4.2.1.47). Catalysed by GDPmannose 4,6-dehydratase: gmds (133502990).
Step 2: GDP-4-dehydro-6-deoxy-D-mannose => GDP-L-fucose. GDP-L-fucose + NADP+ <=> GDP-4-dehydro-6-deoxy-D-mannose + NADPH + H+ (R05692, EC 1.1.1.271). Catalysed by GDP-L-fucose synthase: 133503069.

[Further reactions]
* UDP-glucose => UDP-glucuronate. UDP-glucose + H2O + 2 NAD+ <=> UDP-glucuronate + 2 NADH + 2 H+ (R00286, EC 1.1.1.22). Catalysed by UDPglucose 6-dehydrogenase: ugdh (133506087).
* dTDP-glucose => dTDP-4-oxo-6-deoxy-D-glucose. dTDP-glucose <=> dTDP-4-oxo-6-deoxy-D-glucose + H2O (R06513, EC 4.2.1.46). Catalysed by dTDP-glucose 4,6-dehydratase: 133493898.
* 3-Deoxy-D-glycero-D-galacto-non-2-ulopyranosonate => CMP-3-deoxy-D-glycero-D-galacto-non-2-ulopyranosonate. CTP + 3-Deoxy-D-glycero-D-galacto-non-2-ulopyranosonate <=> Diphosphate + CMP-3-deoxy-D-glycero-D-galacto-non-2-ulopyranosonate (R11441, EC 2.7.7.92). Catalysed by N-acylneuraminate/3-deoxy-D-glycero-D-galacto-nononate cytidylyltransferase: cmasa.
* D-Mannose 1-phosphate <=> GDP-mannose. GTP + D-Mannose 1-phosphate <=> Diphosphate + GDP-mannose (R00885, EC 2.7.7.13). Catalysed by mannose-1-phosphate guanylyltransferase: gmppb (133507954), gmppaa (133512550).
* N-Glycoloyl-neuraminate <=> CMP-N-glycoloylneuraminate. CTP + N-Glycoloyl-neuraminate <=> Diphosphate + CMP-N-glycoloylneuraminate (R04215, EC 2.7.7.43). Catalysed by N-acylneuraminate/3-deoxy-D-glycero-D-galacto-nononate cytidylyltransferase: cmasa.
* N-Acetylneuraminate => N-Acetyl-D-mannosamine. N-Acetylneuraminate <=> N-Acetyl-D-mannosamine + Pyruvate (R01811, EC 4.1.3.3). Catalysed by N-acetylneuraminate lyase: npl (133504124).
* D-Glucose 1-phosphate <=> UDP-glucose. UTP + D-Glucose 1-phosphate <=> Diphosphate + UDP-glucose (R00289, EC 2.7.7.9). Catalysed by UTP--glucose-1-phosphate uridylyltransferase: 133506771, ugp2b (133510279).
* N-Acetyl-alpha-D-glucosamine 1-phosphate => UDP-N-acetyl-alpha-D-glucosamine. UTP + N-Acetyl-alpha-D-glucosamine 1-phosphate <=> Diphosphate + UDP-N-acetyl-alpha-D-glucosamine (R00416, EC 2.7.7.23). Catalysed by UDP-N-acetylglucosamine/UDP-N-acetylgalactosamine diphosphorylase: uap1 (133503197).

This pathway is O-Antigen nucleotide sugar biosynthesis - Syngnathoides biaculeatus (alligator pipefish).
KEGG pathway sbia00541
Class: Metabolism > Glycan biosynthesis and metabolism

[Modules complete in this genome]
* CMP-Neu5Ac/Neu5Gc biosynthesis, animals, UDP-GlcNAc => CMP-Neu5Ac => CMP-Neu5Gc (M00955)
* GDP-L-Fuc biosynthesis, GDP-Man => GDP-L-Fuc (M01016)
